Histidine metabolism in Desmospora sp 8437
Subsystem of AGORA2 Desmospora sp 8437, a genome-scale metabolic model of Desmospora sp 8437, version 2.01. It holds 15 reactions and 18 genes.

reaction | equation | compartment | EC | gene rule | PMID
ATP phosphoribosyltransferase | ATP + 5-Phospho-alpha-D-ribose 1-diphosphate → Diphosphate + 1-(5-Phosphoribosyl)-ATP | cytosol | 2.4.2.17 | HMPREF9374_RS09850 or (unknown gene and HMPREF9374_RS09855) | -
phosphoribosyl-ATP pyrophosphatase | H2O + 1-(5-Phosphoribosyl)-ATP → H+ + Diphosphate + 1-(5-Phosphoribosyl)-AMP | cytosol | 3.6.1.31 | HMPREF9374_RS09820 and HMPREF9374_RS09820 | -
phosphoribosyl-AMP cyclohydrolase | H2O + 1-(5-Phosphoribosyl)-AMP → 1-(5-Phosphoribosyl)-5-[(5-phosphoribosylamino)methylideneamino]imidazole-4-carboxamide | cytosol | 3.5.4.19 | HMPREF9374_RS09820 and HMPREF9374_RS09820 | -
1-(5-phosphoribosyl)-5-[(5-phosphoribosylamino)methylideneamino)imidazole-4-carboxamide isomerase | 1-(5-Phosphoribosyl)-5-[(5-phosphoribosylamino)methylideneamino]imidazole-4-carboxamide ⇌ 5-[(5-phospho-1-deoxyribulos-1-ylamino)methylideneamino]-1-(5-phosphoribosyl)imidazole-4-carboxamide | cytosol | 5.3.1.16 | HMPREF9374_RS09830 | -
Imidazole-glycerol-3-phosphate synthase | L-glutamine + 5-[(5-phospho-1-deoxyribulos-1-ylamino)methylideneamino]-1-(5-phosphoribosyl)imidazole-4-carboxamide → 5-Amino-1-(5-Phospho-D-ribosyl)imidazole-4-carboxamide + D-erythro-1-(Imidazol-4-yl)glycerol 3-phosphate + L-glutamate + H+ | cytosol | 2.4.2.- | HMPREF9374_RS09825 and HMPREF9374_RS09835 | -
imidazoleglycerol-phosphate dehydratase | D-erythro-1-(Imidazol-4-yl)glycerol 3-phosphate → H2O + 3-(Imidazol-4-yl)-2-oxopropyl phosphate | cytosol | 4.2.1.19 | HMPREF9374_RS09840 | -
Histidinol-phosphate aminotransferase (EC 2.6.1.9) | 2-Oxoglutarate + L-Histidinol phosphate ⇌ L-glutamate + 3-(Imidazol-4-yl)-2-oxopropyl phosphate | cytosol | 2.6.1.9 | HMPREF9374_RS02060 and (HMPREF9374_RS02060 or HMPREF9374_RS13055) | -
L-histidinol:NAD+ oxidoreductase | L-Histidinol + NAD+ ⇌ H+ + L-Histidinal + NADH | cytosol | - | HMPREF9374_RS09845 | -
L-histidinal:NAD+ oxidoreductase | H2O + L-Histidinal + NAD+ → 2 H+ + L-histidine + NADH | cytosol | - | HMPREF9374_RS09845 | -
Histidase | L-histidine → Ammonium + Urocanate | cytosol | 4.3.1.3 | HMPREF9374_RS01155 | -
Urocanase | H2O + Urocanate → 4-Imidazolone-5-propanoate | cytosol | 4.2.1.49 | HMPREF9374_RS14265 | -
Imidazolonepropionase | 4-Imidazolone-5-propanoate + H2O → N-Formimidoyl-L-glutamate + H+ | cytosol | 3.5.2.7 | HMPREF9374_RS14260 | -
formimidoylglutamase | N-Formimidoyl-L-glutamate + H2O + H+ → Formamide + L-glutamate | cytosol | 3.5.3.8 | HMPREF9374_RS14255 | -
Imidazole Acetaldeyde Dehydrogenase | H2O + imidazole-4-acetaldehyde + NAD+ → 2 H+ + imidazol-4-ylacetate + NADH | cytosol | 1.2.1.3 | HMPREF9374_RS16225 or HMPREF9374_RS01075 or HMPREF9374_RS14375 | -
iad[c] amidohydrolase | H2O + Indole-3-acetamide → indole-3-acetate + Ammonium | cytosol | 3.5.1.4 | HMPREF9374_RS13505 | -

Genes: HMPREF9374_RS09850, HMPREF9374_RS09855, HMPREF9374_RS14255, HMPREF9374_RS01155, HMPREF9374_RS09845, HMPREF9374_RS02060, HMPREF9374_RS13055, HMPREF9374_RS09825, HMPREF9374_RS09835, HMPREF9374_RS09840, HMPREF9374_RS16225, HMPREF9374_RS01075, HMPREF9374_RS14375, HMPREF9374_RS13505, HMPREF9374_RS14260, HMPREF9374_RS09820, HMPREF9374_RS09830, HMPREF9374_RS14265